N-acetylneuraminate degradation in Deinococcus detaillensis

Class: Amino-sugar metabolism. Proteins placed by automatic annotation (unreviewed entries).

Sub-pathway: D-fructose 6-phosphate from N-acetylneuraminate
Step 3 of 5: N-acylglucosamine-6-phosphate 2-epimerase (EC 5.1.3.9). Genes: nanE (FNU79_00155, A0A553V5G4)
  an N-acyl-D-glucosamine 6-phosphate = an N-acyl-D-mannosamine 6-phosphate [RHEA:23932]
